Pathway: Riboflavin metabolism - Caproiciproducens sp. NJN-50
KEGG pathway capr00740
Organism: Caproiciproducens sp. NJN-50 (Prokaryotes > Bacteria > Clostridia > Caproiciproducens)
Derived from the reference map by orthology, which does not show that the pathway is active here.
Class: Metabolism > Metabolism of cofactors and vitamins

## Riboflavin biosynthesis, plants and bacteria, GTP => riboflavin/FMN/FAD (module M00125, partly present)
1) GTP => 2,5-Diamino-6-(5-phospho-D-ribosylamino)pyrimidin-4(3H)-one. GTP + 4 H2O <=> Formate + 2,5-Diamino-6-(5-phospho-D-ribosylamino)pyrimidin-4(3H)-one + 2 Orthophosphate (R00425, EC 3.5.4.25). Catalysed by 3,4-dihydroxy 2-butanone 4-phosphate synthase / GTP cyclohydrolase II: EQM14_11410.
2) 2,5-Diamino-6-(5-phospho-D-ribosylamino)pyrimidin-4(3H)-one => 5-Amino-6-(5'-phosphoribosylamino)uracil. 2,5-Diamino-6-(5-phospho-D-ribosylamino)pyrimidin-4(3H)-one + H2O <=> 5-Amino-6-(5'-phosphoribosylamino)uracil + Ammonia (R03459, EC 3.5.4.26). Catalysed by diaminohydroxyphosphoribosylaminopyrimidine deaminase / 5-amino-6-(5-phosphoribosylamino)uracil reductase: ribD (EQM14_11400).
3) 5-Amino-6-(5'-phosphoribosylamino)uracil => 5-Amino-6-(5'-phospho-D-ribitylamino)uracil. 5-Amino-6-(5'-phospho-D-ribitylamino)uracil + NADP+ <=> 5-Amino-6-(5'-phosphoribosylamino)uracil + NADPH + H+ (R03458, EC 1.1.1.193). Catalysed by diaminohydroxyphosphoribosylaminopyrimidine deaminase / 5-amino-6-(5-phosphoribosylamino)uracil reductase: ribD.
4) 5-Amino-6-(5'-phospho-D-ribitylamino)uracil => 5-Amino-6-(1-D-ribitylamino)uracil. Reaction R07280. No gene is listed for this step.
5) New starting compound: D-Ribulose 5-phosphate => L-3,4-Dihydroxybutan-2-one 4-phosphate. D-Ribulose 5-phosphate <=> L-3,4-Dihydroxybutan-2-one 4-phosphate + Formate (R07281, EC 4.1.99.12). Catalysed by 3,4-dihydroxy 2-butanone 4-phosphate synthase / GTP cyclohydrolase II: EQM14_11410.
6) 5-Amino-6-(1-D-ribitylamino)uracil + L-3,4-Dihydroxybutan-2-one 4-phosphate => 6,7-Dimethyl-8-(D-ribityl)lumazine. 5-Amino-6-(1-D-ribitylamino)uracil + L-3,4-Dihydroxybutan-2-one 4-phosphate <=> 6,7-Dimethyl-8-(D-ribityl)lumazine + 2 H2O + Orthophosphate (R04457, EC 2.5.1.78). Catalysed by 6,7-dimethyl-8-ribityllumazine synthase: EQM14_11415.
7) 6,7-Dimethyl-8-(D-ribityl)lumazine => Riboflavin. 2 6,7-Dimethyl-8-(D-ribityl)lumazine <=> Riboflavin + 5-Amino-6-(1-D-ribitylamino)uracil (R00066, EC 2.5.1.9). Catalysed by riboflavin synthase: EQM14_11405.
8) Riboflavin => FMN. ATP + Riboflavin <=> ADP + FMN (R00549, EC 2.7.1.26). Catalysed by riboflavin kinase / FMN adenylyltransferase: ribF (EQM14_15905).
9) FMN => FAD. ATP + FMN <=> Diphosphate + FAD (R00161, EC 2.7.7.2). Catalysed by riboflavin kinase / FMN adenylyltransferase: ribF.

## Further reactions
Dimethylallyl diphosphate => Dimethylallyl phosphate. Dimethylallyl diphosphate + H2O <=> Dimethylallyl phosphate + Orthophosphate (R12896, EC 3.6.1.-). Catalysed by ADP-ribose diphosphatase: EQM14_00060.
Prenol => Dimethylallyl phosphate. Prenol + ATP <=> Dimethylallyl phosphate + ADP (R12897, EC 2.7.1.-). Catalysed by hydroxyethylthiazole kinase: EQM14_06020.

## Compounds on the reference map, across all species
FAD; GTP; FMN; D-Ribulose 5-phosphate; Dimethylallyl diphosphate; Riboflavin; Ribitol; Reduced riboflavin; 5-Amino-6-(5'-phosphoribosylamino)uracil; 2,5-Diamino-6-(5-phospho-D-ribosylamino)pyrimidin-4(3H)-one; FADH2; Prenol; Lumichrome; Reduced FMN; Dimethylbenzimidazole; 6,7-Dimethyl-8-(D-ribityl)lumazine; 5-Amino-6-(5'-phospho-D-ribitylamino)uracil; 5-Amino-6-(1-D-ribitylamino)uracil; 7-Hydroxy-6-methyl-8-ribityllumazine; L-3,4-Dihydroxybutan-2-one 4-phosphate; 2-Amino-5-formylamino-6-(5-phospho-D-ribosylamino)pyrimidin-4(3H)-one; 2,5-Diamino-6-(5-phospho-D-ribitylamino)pyrimidin-4(3H)-one; Dimethylallyl phosphate; Prenylated FMNH2

## Related pathways
Pentose phosphate pathway; Pentose and glucuronate interconversions; Purine metabolism; Porphyrin metabolism; Terpenoid backbone biosynthesis
